Pinene, camphor and geraniol degradation - Roseobacter litoralis
KEGG pathway rli00907
Organism: Roseobacter litoralis (Prokaryotes > Bacteria > Alphaproteobacteria > Roseobacter)
Projected from a reference pathway through KEGG orthologs, so not all of it need apply to this organism.
Class: Metabolism > Metabolism of terpenoids and polyketides

[Reactions]
  3-Hydroxy-3-(4-methylpent-3-en-1-yl)glutaryl-CoA => 7-Methyl-3-oxo-6-octenoyl-CoA. 3-Hydroxy-3-(4-methylpent-3-en-1-yl)glutaryl-CoA <=> 7-Methyl-3-oxo-6-octenoyl-CoA + Acetate (R08090, EC 4.1.3.4). Catalysed by hydroxymethylglutaryl-CoA lyase: mvaB (RLO149_c025120).
  (2E)-5-Methylhexa-2,4-dienoyl-CoA => 3-Hydroxy-5-methylhex-4-enoyl-CoA. (2E)-5-Methylhexa-2,4-dienoyl-CoA + H2O <=> 3-Hydroxy-5-methylhex-4-enoyl-CoA (R08093, EC 4.2.1.17). Catalysed by 3-hydroxyacyl-CoA dehydrogenase / enoyl-CoA hydratase / 3-hydroxybutyryl-CoA epimerase: fadJ (RLO149_c004640).
  3-Hydroxy-5-methylhex-4-enoyl-CoA => 5-Methyl-3-oxo-4-hexenoyl-CoA. 3-Hydroxy-5-methylhex-4-enoyl-CoA + NAD+ <=> 5-Methyl-3-oxo-4-hexenoyl-CoA + NADH + H+ (R08094, EC 1.1.1.35). Catalysed by 3-hydroxyacyl-CoA dehydrogenase / enoyl-CoA hydratase / 3-hydroxybutyryl-CoA epimerase: fadJ.
  cis-2-Methyl-5-isopropylhexa-2,5-dienoyl-CoA => 3-Hydroxy-2,6-dimethyl-5-methylene-heptanoyl-CoA. cis-2-Methyl-5-isopropylhexa-2,5-dienoyl-CoA + H2O <=> 3-Hydroxy-2,6-dimethyl-5-methylene-heptanoyl-CoA (R06411, EC 4.2.1.17). Catalysed by 3-hydroxyacyl-CoA dehydrogenase / enoyl-CoA hydratase / 3-hydroxybutyryl-CoA epimerase: fadJ.
  trans-2-Methyl-5-isopropylhexa-2,5-dienoyl-CoA => 3-Hydroxy-2,6-dimethyl-5-methylene-heptanoyl-CoA. trans-2-Methyl-5-isopropylhexa-2,5-dienoyl-CoA + H2O <=> 3-Hydroxy-2,6-dimethyl-5-methylene-heptanoyl-CoA (R06412, EC 4.2.1.17). Catalysed by 3-hydroxyacyl-CoA dehydrogenase / enoyl-CoA hydratase / 3-hydroxybutyryl-CoA epimerase: fadJ.
